L-ornithine biosynthesis II in Roseitalea porphyridii
Subsystem of Roseitalea-porphyridii (paromita98/RECONSTRUCTION-OF-GENOME-SCALE-METABOLIC-MODEL), a genome-scale metabolic model of Roseitalea porphyridii. It holds 5 reactions and 2 genes.

1. L-Ornithine:2-oxo-acid aminotransferase, EC 2.6.1.13
   2-Oxoglutarate + Ornithine <=> L-Glutamate + L-Glutamate5-semialdehyde  (cytosol)

2. ATP:L-glutamate 5-phosphotransferase, EC 2.7.2.11
   ATP + L-Glutamate <=> ADP + L-Glutamyl 5-phosphate  (cytosol)
   Genes: NZ_CP036532_1_3370151_3371308

3. L-glutamate-5-semialdehyde:NADP+ 5-oxidoreductase (phosphorylating), EC 1.2.1.41
   H+ + NADPH + L-Glutamyl 5-phosphate => Phosphate + NADP + L-Glutamate5-semialdehyde  (cytosol)
   Genes: NZ_CP036532_1_3371356_3372606

4. L-ornithine:2-oxoglutarate aminotransferase, EC 2.6.1.13
   2-Oxoglutarate + Ornithine => H2O + H+ + L-Glutamate + 3,4-Dihydro-2H-Pyrrole-2-carboxylate  (cytosol)

5. (S)-4-Amino-5-oxopentanoate:NADP+ 5-oxidoreductase, EC 1.2.1.41
   NADPH + L-Glutamyl 1-phosphate => Phosphate + NADP + L-Glutamate1-semialdehyde  (cytosol)
   Genes: NZ_CP036532_1_3371356_3372606

Genes: NZ_CP036532_1_3370151_3371308, NZ_CP036532_1_3371356_3372606